L-serine biosynthesis in Sphaerulina musiva SO2202

Class: Amino-acid biosynthesis. Proteins placed by automatic annotation (unreviewed entries).

Sub-pathway: L-serine from 3-phospho-D-glycerate
Step 1 of 3: phosphoglycerate dehydrogenase (EC 1.1.1.95). Genes: SEPMUDRAFT_146740 (N1QKT3)
  (2R)-3-phosphoglycerate + NAD(+) = 3-phosphooxypyruvate + NADH + H(+) [RHEA:12641]
Step 1 of 3: phosphoglycerate dehydrogenase (EC 1.1.1.95); 2-oxoglutarate reductase (EC 1.1.1.399). Genes: SEPMUDRAFT_149770 (N1QJF5)
  (2R)-3-phosphoglycerate + NAD(+) = 3-phosphooxypyruvate + NADH + H(+) [RHEA:12641]
  (R)-2-hydroxyglutarate + NAD(+) = 2-oxoglutarate + NADH + H(+) [RHEA:49612]
Step 2 of 3: phosphoserine transaminase (EC 2.6.1.52). Genes: SEPMUDRAFT_147729 (M3DEU9)
  O-phospho-L-serine + 2-oxoglutarate = 3-phosphooxypyruvate + L-glutamate [RHEA:14329]
  4-(phosphooxy)-L-threonine + 2-oxoglutarate = (R)-3-hydroxy-2-oxo-4-phosphooxybutanoate + L-glutamate [RHEA:16573]

Not placed at a step:
Other members. Genes: SEPMUDRAFT_136816 (M3CV01)
